# Mannose type O-glycan biosynthesis - Odocoileus virginianus (white-tailed deer)
KEGG pathway ovr00515
Organism: Odocoileus virginianus (white-tailed deer) (Eukaryotes > Animals > Mammals > Artiodactyla)
The steps and any description are KEGG's general ones. This genome's genes are matched to them by orthology.
Class: Metabolism > Glycan biosynthesis and metabolism

[O-glycan biosynthesis, mannose type (core M3) (module M00872, complete in this genome)]
(1) Dolichyl phosphate D-mannose + [Protein]-L-serine => (Man)1 (Ser/Thr)1. Dolichyl phosphate D-mannose + [Protein]-L-serine <=> Dolichyl phosphate + G13027 (R07620, EC 2.4.1.109). Catalysed by dolichyl-phosphate-mannose-protein mannosyltransferase: POMT1 (110126096), POMT2 (110144642).
(2) (Man)1 (Ser/Thr)1 => (GlcNAc)1 (Man)1 (Ser/Thr)1. UDP-N-acetyl-D-glucosamine + G13027 <=> UDP + G13087 (R11407, EC 2.4.1.312). Catalysed by protein O-mannose beta-1,4-N-acetylglucosaminyltransferase: POMGNT2 (110124081).
(3) (GlcNAc)1 (Man)1 (Ser/Thr)1 => O-mannose core M3. G13087 + UDP-N-acetyl-D-galactosamine <=> O-mannose core M3 + UDP (R12292, EC 2.4.1.313). Catalysed by beta-1,3-N-acetylgalactosaminyltransferase 2: B3GALNT2 (110124127).
(4) O-mannose core M3 => Phospho-core M3. O-mannose core M3 + ATP <=> Phospho-core M3 + ADP (R12293, EC 2.7.1.183). Catalysed by glycoprotein-mannosyl O6-kinase: POMK (110135573).
(5) New starting compound: CTP + D-Ribitol 5-phosphate => CDP-ribitol. CTP + D-Ribitol 5-phosphate <=> Diphosphate + CDP-ribitol (R02921, EC 2.7.7.40). Catalysed by D-ribitol-5-phosphate cytidylyltransferase: CRPPA (110137865).
(6) CDP-ribitol + Phospho-core M3 => (GalNAc)1 (GlcNAc)1 (Man)1 (Rib-ol)1 (P)2 (Ser/Thr)1. Phospho-core M3 + CDP-ribitol <=> G13093 + CMP (R12294, EC 2.7.8.-). Catalysed by fukutin: FKTN (110122081).
(7) (GalNAc)1 (GlcNAc)1 (Man)1 (Rib-ol)1 (P)2 (Ser/Thr)1 => (GalNAc)1 (GlcNAc)1 (Man)1 (Rib-ol)2 (P)3 (Ser/Thr)1. G13093 + CDP-ribitol <=> G13094 + CMP (R12295, EC 2.7.8.-). Catalysed by fukutin-related protein: FKRP (110139900).
(8) (GalNAc)1 (GlcNAc)1 (Man)1 (Rib-ol)2 (P)3 (Ser/Thr)1 => (GalNAc)1 (GlcNAc)1 (Man)1 (Rib-ol)2 (Xyl)1 (P)3 (Ser/Thr)1. UDP-D-xylose + G13094 <=> UDP + G13095 (R12244, EC 2.4.2.61). Catalysed by alpha-dystroglycan beta1,4-xylosyltransferase: RXYLT1 (110150635).
(9) (GalNAc)1 (GlcNAc)1 (Man)1 (Rib-ol)2 (Xyl)1 (P)3 (Ser/Thr)1 => (GalNAc)1 (GlcA)1 (GlcNAc)1 (Man)1 (Rib-ol)2 (Xyl)1 (P)3 (Ser/Thr)1. G13095 + UDP-D-glucuronate <=> G13096 + UDP (R12296, EC 2.4.1.-). Catalysed by beta-1,4-glucuronyltransferase 1: B4GAT1 (110145966).
(10) (GalNAc)1 (GlcA)1 (GlcNAc)1 (Man)1 (Rib-ol)2 (Xyl)1 (P)3 (Ser/Thr)1 => (GalNAc)1 (GlcA)1 (GlcNAc)1 (Man)1 (Rib-ol)2 (Xyl)2 (P)3 (Ser/Thr)1. G13096 + UDP-D-xylose <=> G13097 + UDP (R12297, EC 2.4.2.-). Catalysed by glycosyltransferase-like protein LARGE: LARGE2 (110122631), LARGE1 (110131380).
(11) (GalNAc)1 (GlcA)1 (GlcNAc)1 (Man)1 (Rib-ol)2 (Xyl)2 (P)3 (Ser/Thr)1 => (GalNAc)1 (GlcA)2 (GlcNAc)1 (Man)1 (Rib-ol)2 (Xyl)2 (P)3 (Ser/Thr)1. G13097 + UDP-D-glucuronate <=> G13098 + UDP (R12298, EC 2.4.1.-). Catalysed by glycosyltransferase-like protein LARGE: LARGE2, LARGE1.

[Further reactions]
* (Man)1 (Ser/Thr)1 => (GlcNAc)1 (Man)1 (Ser/Thr)1. UDP-N-acetyl-D-glucosamine + G13027 <=> UDP + G13026 (R07619, EC 2.4.1.-). Catalysed by beta-1,2-N-acetylglucosaminyltransferase: POMGNT1 (110127065).
* (GlcNAc)1 (Man)1 (Ser/Thr)1 => (GlcNAc)2 (Man)1 (Ser/Thr)1. UDP-N-acetyl-D-glucosamine + G13026 <=> UDP + G13028 (R07621, EC 2.4.1.-). Catalysed by mannosyl alpha-1,6-glycoprotein beta-1,6-N-acetyl-glucosaminyltransferase, isozyme B: MGAT5B (110152061).

[Other genes on the map]
* B3GAT1 (110141870): galactosylgalactosylxylosylprotein 3-beta-glucuronosyltransferase 1 [K00735; EC 2.4.1.135]
* ST3GAL3 (110151365): N-acetyllactosaminide alpha-2,3-sialyltransferase (sialyltransferase 6) [K00781; EC 2.4.3.6]
* FUT9 (110148743): 4-galactosyl-N-acetylglucosaminide 3-alpha-L-fucosyltransferase [K03663; EC 2.4.1.152]
* B4GALT1 (110140280): beta-1,4-galactosyltransferase 1 [K07966; EC 2.4.1.22, 2.4.1.90, 2.4.1.38, 2.4.1.-]
* B4GALT2 (110151377): beta-1,4-galactosyltransferase 2 [K07967; EC 2.4.1.22, 2.4.1.90, 2.4.1.38, 2.4.1.-]
* B4GALT3 (110146295): beta-1,4-galactosyltransferase 3 [K07968; EC 2.4.1.90, 2.4.1.38, 2.4.1.-]
* CHST10 (110151228): carbohydrate 3-sulfotransferase 10 [K09674; EC 2.8.2.-]
* B3GAT2 (110139332): galactosylgalactosylxylosylprotein 3-beta-glucuronosyltransferase 2 [K10157; EC 2.4.1.135]

[Modules complete in this genome]
* O-glycan biosynthesis, mannose type (core M3) (M00872)
